One subsystem of 698956.3 (emmamglass/bacterialvaginosis_interactions), a genome-scale metabolic model of Gardnerella lacydonensis: 14 reactions and 13 genes.
The model file names no subsystems; reactions are grouped by the subsystem or pathway that their identifiers have in BiGG, VMH, KEGG or MetaCyc, so a group may be only a fragment of its pathway.
The model names genes by KEGG entries, such as gvh:HMPREF9231_0415. These are probably homologs, not this organism's own genes.

reaction | equation | compartment | EC | gene rule | PMID
L-Arogenate hydro-lyase (decarboxylating) | Pretyrosine + H+ => H2O + CO2 + L-Phenylalanine | cytosol | 4.2.1.51, 4.2.1.91 | gvh:HMPREF9231_0415 or bbay:A4V04_08065 or vbr:A6E01_16510 | -
Dahpsyn-Rxn.N | Phosphoenolpyruvate + D-Erythrose4-phosphate + H2O => DAHP + Phosphate | cytosol | 2.5.1.54, 4.1.2.15 | gvg:HMPREF0421_20347 | -
3-Dehydroquinate-Synthase-Rxn.D | DAHP => 5-Dehydroquinate + Phosphate | cytosol | 4.2.3.4 | gvg:HMPREF0421_21086 | -
3-DEHYDROQUINATE-DEHYDRATASE-RXN | 5-Dehydroquinate <=> H2O + 3-Dehydroshikimate | cytosol | 4.2.1.10 | gvh:HMPREF9231_0451 | -
Shikimate 5-Dehydrogenase | NADP + Shikimate <=> 3-Dehydroshikimate + NADPH + H+ | cytosol | 1.1.1.25, 1.1.1.282 | ptp:RCA23_c30470 or gvg:HMPREF0421_20764 | -
ANPRT | Anthranilate + PRPP => N-5-phosphoribosyl-anthranilate + PPi + H+ | cytosol | 2.4.2.18 | daa:AKL17_1428 | -
N-(5-Phospho-beta-D-ribosyl)anthranilate ketol-isomerase | N-5-phosphoribosyl-anthranilate <=> 1-(2-carboxyphenylamino)-1-deoxyribulose 5-phosphate | cytosol | 5.3.1.24 | - | -
1-(2-Carboxyphenylamino)-1-Deoxy-D-Ribulose-5-Phosphate Carboxy-Lyase(Cyclizing) | 1-(2-carboxyphenylamino)-1-deoxyribulose 5-phosphate + H+ => H2O + CO2 + Indoleglycerol phosphate | cytosol | 4.1.1.48 | - | -
ATP:shikimate 3-phosphotransferase | Shikimate + ATP <=> 3-phosphoshikimate + ADP + H+ | cytosol | 2.7.1.71 | gvg:HMPREF0421_21086 | -
3-Phosphoshikimate 1-Carboxyvinyltransferase | Phosphoenolpyruvate + 3-phosphoshikimate => Phosphate + 5-O--1-Carboxyvinyl-3-phosphoshikimate | cytosol | 2.5.1.19 | gvg:HMPREF0421_20573 | -
Chorismate Synthase | 5-O--1-Carboxyvinyl-3-phosphoshikimate => Phosphate + Chorismate | cytosol | 4.2.3.5 | gvg:HMPREF0421_21087 | -
Chorismate Mutase | Chorismate => Prephenate | cytosol | 5.4.99.5 | gvh:HMPREF9231_0415 or gvg:HMPREF0421_20057 | -
Prephenate Dehydratase | Prephenate + H+ => H2O + CO2 + Phenylpyruvate | cytosol | 4.2.1.51, 4.2.1.91 | gvh:HMPREF9231_0415 or bbay:A4V04_08065 or vbr:A6E01_16510 | -
Prephenate Dehydrogenase | NAD + Prephenate => NADH + CO2 + p-hydroxyphenylpyruvate | cytosol | 1.3.1.12 | gvg:HMPREF0421_21121 | -

Subsystem: Phenylalanine, tyrosine and tryptophan biosynthesis